theophylline degradation

Organism: Escherichia coli Nissle 1917
Source: ECOL316435-WGSCyc 22.0 (computationally predicted pathway/genome database)

Reaction steps:
1. theophylline + NADH + oxygen + H+ => 1-methylxanthine + NAD+ + formaldehyde + H2O (EC 1.14.13.179; RXN-13110)
   no enzyme is linked to this step in the database
2. 1-methylxanthine + NADH + oxygen + H+ => xanthine + NAD+ + formaldehyde + H2O (EC 1.14.13.178; RXN-13111)
   no enzyme is linked to this step in the database
3. theophylline + NADH + oxygen + H+ => 3-methylxanthine + NAD+ + formaldehyde + H2O (EC 1.14.13.178; RXN-13108)
   no enzyme is linked to this step in the database
4. 3-methylxanthine + NADH + oxygen + H+ => xanthine + NAD+ + formaldehyde + H2O (EC 1.14.13.179; RXN-13109)
   no enzyme is linked to this step in the database
   follows step 1
5. oxygen + H2O + xanthine => hydrogen peroxide + urate (EC 1.17.3.2; XANTHINE-OXIDASE-RXN)
   enzyme: Possible hypoxanthine oxidase XdhD, encoded by GNBM-2953
   follows step 2
6. xanthine + NAD+ + H2O => urate + NADH + H+ (EC 1.17.1.4; RXN0-901)
   enzyme: Xanthine dehydrogenase, FAD binding subunit, encoded by GNBM-2939
   enzyme: Xanthine dehydrogenase, molybdenum binding subunit, encoded by GNBM-2938
   enzyme: Xanthine dehydrogenase iron-sulfur subunit, encoded by GNBM-2940
   follows step 2, 4
7. 3-methylxanthine => 3-methylurate (RXN-13114)
   no enzyme is linked to this step in the database
   follows step 3
8. 1-methylxanthine => 1-methylurate (RXN-13115)
   no enzyme is linked to this step in the database
   follows step 1
9. theophylline => 1,3-dimethylurate (RXN-13113)
   no enzyme is linked to this step in the database

Genes (4): GNBM-2953, GNBM-2939, GNBM-2938, GNBM-2940

Identifier: PWY-6999
Pathway class: Alkaloids Degradation
Evidence: computational
